Cyanoamino acid metabolism - Corynebacterium callunae
KEGG pathway ccn00460
Organism: Corynebacterium callunae (Prokaryotes > Bacteria > Actinomycetota > Corynebacterium)
Derived from the reference map by orthology, which does not show that the pathway is active here.
Class: Metabolism > Metabolism of other amino acids

## Reactions
- L-Asparagine => L-Aspartate. L-Asparagine + H2O <=> L-Aspartate + Ammonia (R00485, EC 3.5.1.1). Catalysed by L-asparaginase: H924_09005.
- Glycine <=> L-Serine. 5,10-Methylenetetrahydrofolate + Glycine + H2O <=> Tetrahydrofolate + L-Serine (R00945, EC 2.1.2.1). Catalysed by glycine hydroxymethyltransferase: glyA (H924_04675).
